Organism: Panicum hallii
Source: MapMan bin assignment (PLAZA 5.0)

Genes assigned to this bin (3):
- Pahal.3G483300
- Pahal.9G484100
- Pahal.9G484200

MapMan bin: Coenzyme metabolism > lipoic acid biosynthesis > lipoyltransferase
Identifier: 7.15.2
Parent bin: Coenzyme metabolism > lipoic acid biosynthesis
